Pathway: Biosynthesis of various plant secondary metabolites - Listeria swaminathanii UTK S2-0008
KEGG pathway liwa00999
Organism: Listeria swaminathanii UTK S2-0008
Derived from the reference map by orthology, which does not show that the pathway is active here.
Only part of this genome's gene assignments is listed here.
Class: Metabolism > Biosynthesis of other secondary metabolites

[Reactions]
  L-Methionine => S-Adenosyl-L-methionine. Orthophosphate + Diphosphate + S-Adenosyl-L-methionine <=> ATP + L-Methionine + H2O (R00177, EC 2.5.1.6). Catalysed by S-adenosylmethionine synthetase: metK (QJV29_008215).
